AGORA2 Clostridium chauvoei JF4335: Glyoxylate and dicarboxylate metabolism
Organism: Clostridium chauvoei JF4335
6 reactions and 3 genes.

- Formate + NAD+ → CO2 + NADH in the cytosol. Formate Dehydrogenase (EC 1.2.1.2), encoded by CCH01_RS09370.
- glycolate + O2 → glyoxylate + Hydrogen peroxide in the cytosol. Glycolate oxidase (EC 1.1.3.15), encoded by CCH01_RS01770 and unknown gene.
- glyoxylate + H2O + NAD+ → 2 H+ + NADH + oxalate(2-) in the cytosol. Glyoxylate Oxidase, encoded by CCH01_RS11950.
- glycolate + Ubiquinone-8 → glyoxylate + Ubiquinol-8 in the cytosol. Glycolate oxidase (EC 1.1.3.15), encoded by unknown genes and CCH01_RS01770.
- glycolate + Menaquinone 8 → glyoxylate + Menaquinol 8 in the cytosol. Glycolate oxidase (EC 1.1.3.15), encoded by unknown gene and CCH01_RS01770 and unknown gene.
- 2-Demethylmenaquinone 8 + glycolate → 2-Demethylmenaquinol 8 + glyoxylate in the cytosol. Glycolate oxidase (EC 1.1.3.15), encoded by unknown genes and CCH01_RS01770.